# Protein modification > N-linked glycosylation > complex N-glycan maturation > class-I alpha-mannosidase I

Organism: Arabidopsis thaliana
Source: MapMan bin assignment (Mercator4 X4, Ensembl Plants 39)

Genes assigned to this bin (2):
- MNS1 (alpha-mannosidase 1)
- MNS2 (alpha-mannosidase 2)

Identifier: 18.1.6.3
Parent bin: Protein modification > N-linked glycosylation > complex N-glycan maturation
